FMN biosynthesis in Pontiella sulfatireligans

Class: Cofactor biosynthesis. Proteins placed by automatic annotation (unreviewed entries).

Sub-pathway: FMN from riboflavin (ATP route)
Step 1 of 1: riboflavin kinase (EC 2.7.1.26); FAD synthase (EC 2.7.7.2). Genes: ribF (SCARR_02638, A0A6C2UL03)
  riboflavin + ATP = FMN + ADP + H(+) [RHEA:14357]
  FMN + ATP + H(+) = FAD + diphosphate [RHEA:17237]
